MapMan bin: Coenzyme metabolism > iron-sulfur cluster assembly machinery > mitochondrial ISC system > assembly phase > adrenodoxin oxidoreductase
Species: Ananas comosus
Database: MapMan bin assignment (PLAZA 5.0)
Identifier: 7.11.2.1.6
Parent bin: Coenzyme metabolism > iron-sulfur cluster assembly machinery > mitochondrial ISC system > assembly phase

Genes assigned to this bin (1):
- LOC109710466 (NADPH:adrenodoxin oxidoreductase, mitochondrial)
